L-methionine biosynthesis via salvage pathway in Alteribacillus iranensis

Class: Amino-acid biosynthesis. Proteins placed by automatic annotation (unreviewed entries).

Sub-pathway: S-methyl-5-thio-alpha-D-ribose 1-phosphate from S-methyl-5'-thioadenosine (hydrolase route)
Step 1 of 2: adenosylhomocysteine nucleosidase (EC 3.2.2.9); methylthioadenosine nucleosidase (EC 3.2.2.16). Genes: mtnN (SAMN05192532_10194, A0A1I1Z8P8)
  S-methyl-5'-thioadenosine + H2O = 5-(methylsulfanyl)-D-ribose + adenine [RHEA:13617]
  5'-deoxyadenosine + H2O = 5-deoxy-D-ribose + adenine [RHEA:29859]
  S-adenosyl-L-homocysteine + H2O = S-(5-deoxy-D-ribos-5-yl)-L-homocysteine + adenine [RHEA:17805]

Sub-pathway: L-methionine from S-methyl-5-thio-alpha-D-ribose 1-phosphate
Step 1 of 6: S-methyl-5-thioribose-1-phosphate isomerase (EC 5.3.1.23). Genes: mtnA (SAMN05192532_102229, A0A1I2BD87)
  5-(methylsulfanyl)-alpha-D-ribose 1-phosphate = 5-(methylsulfanyl)-D-ribulose 1-phosphate [RHEA:19989]
